Acarbose and validamycin biosynthesis - Actinobacillus equuli subsp. equuli
KEGG pathway aeu00525
Organism: Actinobacillus equuli subsp. equuli (Prokaryotes > Bacteria > other Gammaproteobacteria > Actinobacillus)
Genes are placed on KEGG's reference pathway by orthology. The organism may not use every step.
Class: Metabolism > Biosynthesis of other secondary metabolites

[Reactions]
* D-Glucose 1-phosphate => dTDP-glucose. dTTP + D-Glucose 1-phosphate <=> Diphosphate + dTDP-glucose (R02328, EC 2.7.7.24). Catalysed by glucose-1-phosphate thymidylyltransferase: ACEE_10860.
* dTDP-glucose => dTDP-4-oxo-6-deoxy-D-glucose. dTDP-glucose <=> dTDP-4-oxo-6-deoxy-D-glucose + H2O (R06513, EC 4.2.1.46). Catalysed by dTDP-glucose 4,6-dehydratase: ACEE_10855.
